Glycolysis in Luteitalea pratensis

Class: Carbohydrate degradation. Proteins placed by automatic annotation (unreviewed entries).

Sub-pathway: D-glyceraldehyde 3-phosphate and glycerone phosphate from D-glucose
Step 2 of 4: glucose-6-phosphate isomerase (EC 5.3.1.9). Genes: pgi (LuPra_02955, A0A143PML2)
  alpha-D-glucose 6-phosphate = beta-D-fructose 6-phosphate [RHEA:11816]
Step 3 of 4: 6-phosphofructokinase (EC 2.7.1.11). Genes: pfkA1 (LuPra_04193, A0A143PS75)
  beta-D-fructose 6-phosphate + ATP = beta-D-fructose 1,6-bisphosphate + ADP + H(+) [RHEA:16109]
Step 3 of 4: 6-phosphofructokinase (EC 2.7.1.11); diphosphate--fructose-6-phosphate 1-phosphotransferase (EC 2.7.1.90). Genes: pfp (LuPra_03988, A0A143PPW2)
  beta-D-fructose 6-phosphate + ATP = beta-D-fructose 1,6-bisphosphate + ADP + H(+) [RHEA:16109]
  beta-D-fructose 6-phosphate + diphosphate = beta-D-fructose 1,6-bisphosphate + phosphate + H(+) [RHEA:13613]

Sub-pathway: D-glyceraldehyde 3-phosphate from glycerone phosphate
Step 1 of 1: triose-phosphate isomerase (EC 5.3.1.1). Genes: tpiA (LuPra_05062, A0A143PUE4)
  D-glyceraldehyde 3-phosphate = dihydroxyacetone phosphate [RHEA:18585]

Sub-pathway: pyruvate from D-glyceraldehyde 3-phosphate
Step 2 of 5: phosphoglycerate kinase (EC 2.7.2.3). Genes: pgk (LuPra_05061, A0A143PSU2)
  (2R)-3-phosphoglycerate + ATP = (2R)-3-phospho-glyceroyl phosphate + ADP [RHEA:14801]
Step 3 of 5: phosphoglycerate mutase (2,3-diphosphoglycerate-dependent) (EC 5.4.2.11); phosphoglycerate mutase (2,3-diphosphoglycerate-independent) (EC 5.4.2.12). Genes: gpmI (LuPra_00519, A0A143PFK7)
  (2R)-2-phosphoglycerate = (2R)-3-phosphoglycerate [RHEA:15901]
Step 4 of 5: phosphopyruvate hydratase (EC 4.2.1.11). Genes: eno (LuPra_00520, A0A143PGH4)
  (2R)-2-phosphoglycerate = phosphoenolpyruvate + H2O [RHEA:10164]
Step 5 of 5: pyruvate kinase (EC 2.7.1.40). Genes: pyk (LuPra_05725, A0A143PWK9)
  pyruvate + ATP = phosphoenolpyruvate + ADP + H(+) [RHEA:18157]
